L-leucine biosynthesis in Paraburkholderia sprentiae WSM5005

Class: Amino-acid biosynthesis. Proteins placed by automatic annotation (unreviewed entries).

Sub-pathway: L-leucine from 3-methyl-2-oxobutanoate
Step 1 of 4: 2-isopropylmalate synthase (EC 2.3.3.13). Genes: leuA (BJG93_07925, A0A1I9YG86), leuA (BJG93_02505, A0A1I9YKM5)
  3-methyl-2-oxobutanoate + acetyl-CoA + H2O = (2S)-2-isopropylmalate + CoA + H(+) [RHEA:21524]
Step 2 of 4: 3-isopropylmalate dehydratase (EC 4.2.1.33). Genes: leuD (BJG93_21030, A0A1I9YNM0), leuC (BJG93_21040, A0A1I9YNM2)
  (2R,3S)-3-isopropylmalate = (2S)-2-isopropylmalate [RHEA:32287]
Step 3 of 4: 3-isopropylmalate dehydrogenase (EC 1.1.1.85). Genes: leuB (BJG93_21025, A0A1I9YNL9)
  (2R,3S)-3-isopropylmalate + NAD(+) = 4-methyl-2-oxopentanoate + CO2 + NADH [RHEA:32271]
Step 4 of 4: branched-chain-amino-acid transaminase (EC 2.6.1.42). Genes: ilvE (BJG93_15920, A0A1I9YK82)
  L-leucine + 2-oxoglutarate = 4-methyl-2-oxopentanoate + L-glutamate [RHEA:18321]
  L-valine + 2-oxoglutarate = 3-methyl-2-oxobutanoate + L-glutamate [RHEA:24813]
  L-isoleucine + 2-oxoglutarate = (S)-3-methyl-2-oxopentanoate + L-glutamate [RHEA:24801]
